EMBL GEMs Mannheimia succiniciproducens MBEL55E: Lipopolysaccharide Biosynthesis / Recycling
Organism: Mannheimia succiniciproducens MBEL55E
42 reactions and 35 genes.
The model file names no subsystems; reactions are grouped by the subsystem or pathway that their identifiers have in BiGG, VMH, KEGG or MetaCyc, so a group may be only a fragment of its pathway.

- ATP [cytosol] + H2O [cytosol] + KDO(2)-lipid IV(A) [periplasm] => ADP [cytosol] + H+ [cytosol] + Phosphate [cytosol] + KDO(2)-lipid IV(A) [extracellular space]. KDO(2)-lipid IV A transport via ABC system (periplasm to extracellular), encoded by WP_011200720.1 and WP_011200882.1 and WP_011200883.1 and WP_011200884.1 and WP_041639871.1.
- D-Arabinose 5-phosphate + H2O + Phosphoenolpyruvate => 3-Deoxy-D-manno-octulosonate 8-phosphate + Phosphate in the cytosol. 3-deoxy -D-manno-octulosonic -acid 8-phosphate synthase (EC 2.5.1.55), encoded by WP_011200363.1.
- H2O + 3-Deoxy-D-manno-octulosonate 8-phosphate => 3-Deoxy-D-manno-2-octulosonate + Phosphate in the cytosol. 3-deoxy-manno-octulosonate-8-phosphatase (EC 3.1.3.45), encoded by WP_041639690.1.
- CTP + 3-Deoxy-D-manno-2-octulosonate => CMP-3-deoxy-D-manno-octulosonate + Diphosphate in the cytosol. 3-deoxy-manno-octulosonate cytidylyltransferase (EC 2.7.7.38), encoded by WP_011200112.1.
- CMP-3-deoxy-D-manno-octulosonate + 2,3,2'3'-Tetrakis(beta-hydroxymyristoyl)-D-glucosaminyl-1,6-beta-D-glucosamine 1,4'-bisphosphate => CMP + H+ + KDO-lipid IV(A) in the cytosol. 3-deoxy-D-manno-octulosonic acid transferase (EC 2.4.99.12), encoded by WP_011201110.1.
- CMP-3-deoxy-D-manno-octulosonate + KDO-lipid IV(A) => CMP + H+ + KDO(2)-lipid IV(A) in the cytosol. 3-deoxy-D-manno-octulosonic acid transferase (EC 2.4.99.13), encoded by WP_011201110.1.
- Dodecanoyl-ACP (n-C12:0ACP) + KDO(2)-lipid IV(A) => Acyl carrier protein + KDO(2)-lipid IV(A) with laurate in the cytosol. Endotoxin Synthesis (lauroyl transferase) (EC 2.3.1.241), encoded by WP_011200437.1.
- (R)-3-Hydroxytetradecanoyl-[acyl-carrier protein] + UDP-N-acetyl-D-glucosamine <=> Acyl carrier protein + UDP-3-O-(3-hydroxytetradecanoyl)-N-acetylglucosamine in the cytosol. UDP-N-acetylglucosamine acyltransferase (EC 2.3.1.129), encoded by WP_011199643.1 or (WP_005759872.1 and WP_011199643.1).
- H2O + UDP-3-O-(3-hydroxytetradecanoyl)-N-acetylglucosamine => Acetate + UDP-3-O-(3-hydroxytetradecanoyl)-D-glucosamine in the cytosol. UDP-3-O-acetylglucosamine deacetylase (EC 3.5.1.108), encoded by WP_011200827.1.
- (R)-3-Hydroxytetradecanoyl-[acyl-carrier protein] + UDP-3-O-(3-hydroxytetradecanoyl)-D-glucosamine => Acyl carrier protein + H+ + UDP-2,3-bis(3-hydroxytetradecanoyl)glucosamine in the cytosol. UDP-3-O-(3-hydroxymyristoyl)glucosamine acyltransferase (EC 2.3.1.191), encoded by WP_011201082.1.
- 2,3-Bis(3-hydroxytetradecanoyl)-beta-D-glucosaminyl 1-phosphate + UDP-2,3-bis(3-hydroxytetradecanoyl)glucosamine => H+ + Lipid A Disaccharide + UDP in the cytosol. Lipid A disaccaride synthase (EC 2.4.1.182), encoded by WP_041639522.1.
- ATP + Lipid A Disaccharide => ADP + H+ + 2,3,2'3'-Tetrakis(beta-hydroxymyristoyl)-D-glucosaminyl-1,6-beta-D-glucosamine 1,4'-bisphosphate in the cytosol. Tetraacyldisaccharide 4'kinase (EC 2.7.1.130), encoded by WP_041639671.1.
- H2O + UDP-2,3-bis(3-hydroxytetradecanoyl)glucosamine => 2 H+ + 2,3-Bis(3-hydroxytetradecanoyl)-beta-D-glucosaminyl 1-phosphate + UMP in the cytosol. UDP-sugar hydrolase (EC 3.6.1.54), encoded by WP_011199688.1 or WP_011200826.1.
- KDO(2)-lipid IV(A) with laurate + Myristoyl-ACP (n-C14:0ACP) => Acyl carrier protein + KDO(2)-lipid (A) in the cytosol. Endotoxin Synthesis (myristoyl transferase) (EC 2.3.1.243), encoded by WP_041640165.1.
- ADP-L-glycero-D-manno-heptose + KDO(2)-lipid (A) => ADP + H+ + Heptosyl-kdo2-lipidA in the cytosol. Heptosyltransferase I (LPS core synthesis) (EC 2.4), encoded by WP_041640278.1.
- ADP-L-glycero-D-manno-heptose + Heptosyl-kdo2-lipidA => ADP + H+ + Heptosyl-heptosyl-kdo2-lipidA in the cytosol. Heptosyltransferase II (LPS core synthesis) (EC 2), encoded by WP_011201120.1 or WP_011201411.1.
- ATP + Heptosyl-heptosyl-kdo2-lipidA => ADP + H+ + Phospho-heptosyl-heptosyl-kdo2-lipidA in the cytosol. LPS heptose kinase I (LPS core synthesis), no gene assigned.
- ADP-L-glycero-D-manno-heptose + Phospho-heptosyl-heptosyl-kdo2-lipidA => ADP + H+ + Heptosyl-phospho-heptosyl-heptosyl-kdo2-lipidA in the cytosol. Heptosyltransferase III (LPS core synthesis), encoded by WP_011199621.1.
- ATP + Heptosyl-phospho-heptosyl-heptosyl-kdo2-lipidA => ADP + H+ + Phospho-heptosyl-phospho-heptosyl-heptosyl-kdo2-lipidA in the cytosol. LPS heptose kinase II (LPS core synthesis), no gene assigned.
- CMP-3-deoxy-D-manno-octulosonate + Phospho-heptosyl-phospho-heptosyl-heptosyl-kdo2-lipidA => CMP + H+ + Kdo-phospho-heptosyl-phospho-heptosyl-heptosyl-kdo2-lipidA in the cytosol. 3-deoxy-D-manno-octulosonic acid transferase III (LPS core biosynthesis), no gene assigned.
- DTDP-L-rhamnose + Kdo-phospho-heptosyl-phospho-heptosyl-heptosyl-kdo2-lipidA => DTDP + H+ + Inner core oligosaccharide lipid A (E coli) in the cytosol. Rhamnosyltransferase I (LPS core biosynthesis), no gene assigned.
- Inner core oligosaccharide lipid A (E coli) + UDPglucose => Glucosyl-inner core oligosaccharide lipid A + H+ + UDP in the cytosol. Glucosyltransferase I (LPS core synthesis), no gene assigned.
- Glucosyl-inner core oligosaccharide lipid A + UDPglucose => Galactosyl-glucosyl-inner core oligosaccharide lipid A + H+ + UDP in the cytosol. Galactosyltransferase I (LPS core synthesis), no gene assigned.
- Galactosyl-glucosyl-inner core oligosaccharide lipid A + UDPglucose => Glucosyl-galactosyl-glucosyl-inner core oligosaccharide lipid A + H+ + UDP in the cytosol. Glucosyltransferase II (LPS core synthesis), encoded by WP_011199629.1.
- Glucosyl-galactosyl-glucosyl-inner core oligosaccharide lipid A + UDPglucose => Glucosyl-glucosyl-galactosyl-glucosyl-inner core oligosaccharide lipid A + H+ + UDP in the cytosol. Glucosyltransferase III (LPS core synthesis), encoded by WP_011199629.1.
- ADP-L-glycero-D-manno-heptose + Glucosyl-glucosyl-galactosyl-glucosyl-inner core oligosaccharide lipid A => ADP + Core oligosaccharide lipid A + H+ in the cytosol. Heptosyltransferase IV (LPS core synthesis) (EC 2.4.1.56), encoded by WP_011199627.1.
- ATP [cytosol] + Core oligosaccharide lipid A [cytosol] + H2O [cytosol] => ADP [cytosol] + H+ [cytosol] + Phosphate [cytosol] + Core oligosaccharide lipid A [periplasm]. Core oligosaccharide lipid A transport via ABC system (periplasm), encoded by WP_041640174.1.
- ATP [cytosol] + H2O [cytosol] + Core oligosaccharide lipid A [periplasm] => ADP [cytosol] + H+ [cytosol] + Phosphate [cytosol] + Core oligosaccharide lipid A [extracellular space]. Core oligosaccharide lipid A transport via ABC system (periplasm to extracellular), encoded by WP_011200720.1 and WP_011200882.1 and WP_011200883.1 and WP_011200884.1 and WP_041639871.1.
- ATP [cytosol] + H2O [cytosol] + KDO(2)-lipid (A) [cytosol] => ADP [cytosol] + H+ [cytosol] + Phosphate [cytosol] + KDO(2)-lipid (A) [periplasm]. Lipid A transport via ABC system (periplasm), encoded by WP_011199576.1 or WP_041640174.1.
- ATP [cytosol] + H2O [cytosol] + KDO(2)-lipid (A) [periplasm] => ADP [cytosol] + H+ [cytosol] + Phosphate [cytosol] + KDO(2)-lipid (A) [extracellular space]. Lipid A transport via ABC system (periplasm to extracellular), encoded by WP_011200720.1 and WP_011200882.1 and WP_011200883.1 and WP_011200884.1 and WP_041639871.1.
- KDO(2)-lipid (A) + Phosphatidylethanolamine (dihexadec-9enoyl, n-C16:1) => 1,2-Diacyl-sn-glycerol (dihexadec-9-enoyl, n-C16:1) + Phosphoethanolamine KDO(2)-lipid (A) in the periplasm. Phosphoethanolamine transferase (c-C16:1), encoded by WP_011199569.1.
- ATP [cytosol] + H2O [cytosol] + Phosphoethanolamine KDO(2)-lipid (A) [periplasm] => ADP [cytosol] + H+ [cytosol] + Phosphate [cytosol] + Phosphoethanolamine KDO(2)-lipid (A) [extracellular space]. Phosphoethanolamine lipid A transport via ABC system (periplasm to extracellular), encoded by WP_011200720.1 and WP_011200882.1 and WP_011200883.1 and WP_011200884.1 and WP_041639871.1.
- KDO(2)-lipid (A) + Phosphatidylethanolamine (dioctadec-11-enoyl, n-C18:1) => 1,2-Diacyl-sn-glycerol (dioctadec-11-enoyl, n-C18:1) + Phosphoethanolamine KDO(2)-lipid (A) in the periplasm. Phosphoethanolamine transferase (c-C16:1), encoded by WP_011199569.1.
- Cis-hexadec-9-enoyl-[acyl-carrier protein] (n-C16:1) + KDO(2)-lipid IV(A) => Acyl carrier protein + KDO(2)-lipid IV(A) with palmitoleoyl in the cytosol. Endotoxin Synthesis (palmitoleoyl ACP), no gene assigned.
- KDO(2)-lipid IV(A) with palmitoleoyl + Myristoyl-ACP (n-C14:0ACP) => Acyl carrier protein + Cold adapted KDO(2)-lipid (A) in the cytosol. Endotoxin Synthesis (myristoyl transferase), encoded by WP_041640165.1.
- ATP [cytosol] + H2O [cytosol] + Cold adapted KDO(2)-lipid (A) [cytosol] => ADP [cytosol] + H+ [cytosol] + Phosphate [cytosol] + Cold adapted KDO(2)-lipid (A) [periplasm]. Lipid (cold) A transport via ABC system (periplasm), encoded by WP_041640174.1.
- ATP [cytosol] + H2O [cytosol] + Cold adapted KDO(2)-lipid (A) [periplasm] => ADP [cytosol] + H+ [cytosol] + Phosphate [cytosol] + Cold adapted KDO(2)-lipid (A) [extracellular space]. Cold lipid A transport via ABC system (periplasm to extracellular), encoded by WP_011200720.1 and WP_011200882.1 and WP_011200883.1 and WP_011200884.1 and WP_041639871.1.
- Sedoheptulose 7-phosphate => D-Glycero-D-manno-heptose 7-phosphate in the cytosol. Sedoheptulose 7-phosphate isomerase (EC 5.3.1.28), encoded by WP_011199380.1 or WP_011199400.1 or WP_041640199.1.
- ATP + D-Glycero-D-manno-heptose 7-phosphate => ADP + D-Glycero-D-manno-heptose 1,7-bisphosphate + H+ in the cytosol. D-glycero-D-manno-heptose 7-phosphate kinase, encoded by WP_011199837.1 or WP_011200436.1.
- D-Glycero-D-manno-heptose 1,7-bisphosphate + H2O => D-Glycero-D-manno-heptose 1-phosphate + Phosphate in the cytosol. D-glycero-D-manno-heptose 1,7-bisphosphate phosphatase, encoded by WP_041640133.1.
- ATP + D-Glycero-D-manno-heptose 1-phosphate + H+ => ADP-D-glycero-D-manno-heptose + Diphosphate in the cytosol. D-glycero-D-manno-hepose 1-phosphate adenyltransferase (EC 2.7.7.70), encoded by WP_011199837.1 or WP_011200436.1.
- ADP-D-glycero-D-manno-heptose => ADP-L-glycero-D-manno-heptose in the cytosol. ADP-D-glycero-D-manno-heptose epimerase (EC 5.1.3.20), encoded by WP_011199329.1.

Genes: WP_011199329.1, WP_011200720.1, WP_011200882.1, WP_011200883.1, WP_011200884.1, WP_041639871.1, WP_041640174.1, WP_011200437.1, WP_041640165.1, WP_011199629.1, WP_011199837.1, WP_011200436.1, WP_041640133.1, WP_041640278.1, WP_011201120.1, WP_011201411.1, WP_011199621.1, WP_011199627.1, WP_011200112.1, WP_041639690.1, WP_011200363.1, WP_011199576.1, WP_041639522.1, WP_011201110.1, WP_011199569.1, WP_011199380.1, WP_011199400.1, WP_041640199.1, WP_041639671.1, WP_011201082.1, WP_011199643.1, WP_005759872.1, WP_011200827.1, WP_011199688.1, WP_011200826.1